Transport, Inner Membrane in Entomoplasma luminosum ATCC 49195
Subsystem of EMBL GEMs Entomoplasma luminosum ATCC 49195, a genome-scale metabolic model of Entomoplasma luminosum ATCC 49195. It holds 47 reactions and 5 genes.
The model file names no subsystems; reactions are grouped by the subsystem or pathway that their identifiers have in BiGG, VMH, KEGG or MetaCyc, so a group may be only a fragment of its pathway.

1. 1,2 diacylglycerol transport via flipping (periplasm to cytoplasm, n-C14:0)
   1,2-Diacyl-sn-glycerol (ditetradecanoyl, n-C14:0) [periplasm] -> 1,2-Diacyl-sn-glycerol (ditetradecanoyl, n-C14:0) [cytosol]

2. 1,2 diacylglycerol transport via flipping (periplasm to cytoplasm, n-C16:0)
   1,2-Diacyl-sn-glycerol (dihexadecanoyl, n-C16:0) [periplasm] -> 1,2-Diacyl-sn-glycerol (dihexadecanoyl, n-C16:0) [cytosol]

3. 1,2 diacylglycerol transport via flipping (periplasm to cytoplasm, n-C16:1)
   1,2-Diacyl-sn-glycerol (dihexadec-9-enoyl, n-C16:1) [periplasm] -> 1,2-Diacyl-sn-glycerol (dihexadec-9-enoyl, n-C16:1) [cytosol]

4. 1,2 diacylglycerol transport via flipping (periplasm to cytoplasm, n-C18:0)
   1,2-Diacyl-sn-glycerol (dioctadecanoyl, n-C18:0) [periplasm] -> 1,2-Diacyl-sn-glycerol (dioctadecanoyl, n-C18:0) [cytosol]

5. 2-Acyl-sn-glycero-3-phosphoethanolamine (n-C12:0) transporter via facilitated diffusion (periplasm)
   2-Acyl-sn-glycero-3-phosphoethanolamine (n-C12:0) [periplasm] -> 2-Acyl-sn-glycero-3-phosphoethanolamine (n-C12:0) [cytosol]

6. 2-Acyl-sn-glycero-3-phosphoethanolamine (n-C14:0) transporter via facilitated diffusion (periplasm)
   2-Acyl-sn-glycero-3-phosphoethanolamine (n-C14:0) [periplasm] -> 2-Acyl-sn-glycero-3-phosphoethanolamine (n-C14:0) [cytosol]

7. 2-Acyl-sn-glycero-3-phosphoethanolamine (n-C14:1) transporter via facilitated diffusion (periplasm)
   2-Acyl-sn-glycero-3-phosphoethanolamine (n-C14:1) [periplasm] -> 2-Acyl-sn-glycero-3-phosphoethanolamine (n-C14:1) [cytosol]

8. 2-Acyl-sn-glycero-3-phosphoethanolamine (n-C16:0) transporter via facilitated diffusion (periplasm)
   2-Acyl-sn-glycero-3-phosphoethanolamine (n-C16:0) [periplasm] -> 2-Acyl-sn-glycero-3-phosphoethanolamine (n-C16:0) [cytosol]

9. 2-Acyl-sn-glycero-3-phosphoethanolamine (n-C16:1) transporter via facilitated diffusion (periplasm)
   2-Acyl-sn-glycero-3-phosphoethanolamine (n-C16:1) [periplasm] -> 2-Acyl-sn-glycero-3-phosphoethanolamine (n-C16:1) [cytosol]

10. 2-Acyl-sn-glycero-3-phosphoethanolamine (n-C18:0) transporter via facilitated diffusion (periplasm)
   2-Acyl-sn-glycero-3-phosphoethanolamine (n-C18:0) [periplasm] -> 2-Acyl-sn-glycero-3-phosphoethanolamine (n-C18:0) [cytosol]

11. 2-Acyl-sn-glycero-3-phosphoethanolamine (n-C18:1) transporter via facilitated diffusion (periplasm)
   2-Acyl-sn-glycero-3-phosphoethanolamine (n-C18:1) [periplasm] -> 2-Acyl-sn-glycero-3-phosphoethanolamine (n-C18:1) [cytosol]

12. 2-Acyl-sn-glycero-3-phosphoglycerol (n-C12:0) transporter via facilitated diffusion (periplasm)
   2-Acyl-sn-glycero-3-phosphoglycerol (n-C12:0) [periplasm] -> 2-Acyl-sn-glycero-3-phosphoglycerol (n-C12:0) [cytosol]

13. 2-Acyl-sn-glycero-3-phosphoglycerol (n-C14:1) transporter via facilitated diffusion (periplasm)
   2-Acyl-sn-glycero-3-phosphoglycerol (n-C14:1) [periplasm] -> 2-Acyl-sn-glycero-3-phosphoglycerol (n-C14:1) [cytosol]

14. Aminoimidazole riboside facilitated transport periplasm
   Aminoimidazole-riboside [periplasm] <-> Aminoimidazole-riboside [cytosol]

15. Calcium transport via ABC system (periplasm), EC 3.6.3.8
   ATP [cytosol] + H2O [cytosol] + Calcium [periplasm] -> ADP [cytosol] + Calcium [cytosol] + H+ [cytosol] + Phosphate [cytosol]
   Genes: WP_025734251.1

16. Cellobiose transport via PEPPyr PTS
   Phosphoenolpyruvate [cytosol] + Cellobiose [extracellular space] -> Pyruvate [cytosol] + 6pgg c [cytosol]

17. Iron (II) transport via ABC system (GTP) (periplasm)
   GTP [cytosol] + H2O [cytosol] + Fe2+ [periplasm] -> Fe2+ [cytosol] + GDP [cytosol] + H+ [cytosol] + Phosphate [cytosol]
   Genes: WP_025734460.1

18. Iron (III) transport via ABC system (GTP) (periplasm)
   GTP [cytosol] + H2O [cytosol] + Fe3+ [periplasm] -> Fe3+ [cytosol] + GDP [cytosol] + H+ [cytosol] + Phosphate [cytosol]
   Genes: WP_025734460.1

19. Glycerol transport via channel (periplasm)
   Glycerol [cytosol] <-> Glycerol [periplasm]
   Genes: none (spontaneous)

20. H2O transport via diffusion (periplasm)
   H2O [periplasm] <-> H2O [cytosol]
   Genes: none (spontaneous)

21. Phosphatidate transport via ABC system (n-C14:0, periplasm)
   ATP [cytosol] + H2O [cytosol] + 1,2-ditetradecanoyl-sn-glycerol 3-phosphate [cytosol] -> ADP [cytosol] + H+ [cytosol] + Phosphate [cytosol] + 1,2-ditetradecanoyl-sn-glycerol 3-phosphate [periplasm]
   Genes: WP_025734590.1

22. Phosphatidate transport via ABC system (n-C16:0, periplasm)
   ATP [cytosol] + H2O [cytosol] + 1,2-dihexadecanoyl-sn-glycerol 3-phosphate [cytosol] -> ADP [cytosol] + H+ [cytosol] + Phosphate [cytosol] + 1,2-dihexadecanoyl-sn-glycerol 3-phosphate [periplasm]
   Genes: WP_025734590.1

23. Phosphatidate transport via ABC system (n-C16:1, periplasm)
   ATP [cytosol] + H2O [cytosol] + 1,2-dihexadec-9-enoyl-sn-glycerol 3-phosphate [cytosol] -> ADP [cytosol] + H+ [cytosol] + Phosphate [cytosol] + 1,2-dihexadec-9-enoyl-sn-glycerol 3-phosphate [periplasm]
   Genes: WP_025734590.1

24. Phosphatidate transport via ABC system (n-C18:0, periplasm)
   ATP [cytosol] + H2O [cytosol] + 1,2-dioctadecanoyl-sn-glycerol 3-phosphate [cytosol] -> ADP [cytosol] + H+ [cytosol] + Phosphate [cytosol] + 1,2-dioctadecanoyl-sn-glycerol 3-phosphate [periplasm]
   Genes: WP_025734590.1

25. Phosphatidylethanolamine transport via ABC system (n-C12:0, periplasm)
   ATP [cytosol] + H2O [cytosol] + Phosphatidylethanolamine (didodecanoyl, n-C12:0) [cytosol] -> ADP [cytosol] + H+ [cytosol] + Phosphate [cytosol] + Phosphatidylethanolamine (didodecanoyl, n-C12:0) [periplasm]
   Genes: WP_025734590.1

26. Phosphatidylethanolamine transport via ABC system (n-C14:0, periplasm)
   ATP [cytosol] + H2O [cytosol] + Phosphatidylethanolamine (ditetradecanoyl, n-C14:0) [cytosol] -> ADP [cytosol] + H+ [cytosol] + Phosphate [cytosol] + Phosphatidylethanolamine (ditetradecanoyl, n-C14:0) [periplasm]
   Genes: WP_025734590.1

27. Phosphatidylethanolamine transport via ABC system (n-C14:1, periplasm)
   ATP [cytosol] + H2O [cytosol] + Phosphatidylethanolamine (ditetradec-7-enoyl, n-C14:1) [cytosol] -> ADP [cytosol] + H+ [cytosol] + Phosphate [cytosol] + Phosphatidylethanolamine (ditetradec-7-enoyl, n-C14:1) [periplasm]
   Genes: WP_025734590.1

28. Phosphatidylethanolamine transport via ABC system (n-C16:0, periplasm)
   ATP [cytosol] + H2O [cytosol] + Phosphatidylethanolamine (dihexadecanoyl, n-C16:0) [cytosol] -> ADP [cytosol] + H+ [cytosol] + Phosphate [cytosol] + Phosphatidylethanolamine (dihexadecanoyl, n-C16:0) [periplasm]
   Genes: WP_025734590.1

29. Phosphatidylethanolamine transport via ABC system (n-C16:1, periplasm)
   ATP [cytosol] + H2O [cytosol] + Phosphatidylethanolamine (dihexadec-9enoyl, n-C16:1) [cytosol] -> ADP [cytosol] + H+ [cytosol] + Phosphate [cytosol] + Phosphatidylethanolamine (dihexadec-9enoyl, n-C16:1) [periplasm]
   Genes: WP_025734590.1

30. Phosphatidylethanolamine transport via ABC system (n-C18:0, periplasm)
   ATP [cytosol] + H2O [cytosol] + Phosphatidylethanolamine (dioctadecanoyl, n-C18:0) [cytosol] -> ADP [cytosol] + H+ [cytosol] + Phosphate [cytosol] + Phosphatidylethanolamine (dioctadecanoyl, n-C18:0) [periplasm]
   Genes: WP_025734590.1

31. Phosphatidylethanolamine transport via ABC system (n-C18:1, periplasm)
   ATP [cytosol] + H2O [cytosol] + Phosphatidylethanolamine (dioctadec-11-enoyl, n-C18:1) [cytosol] -> ADP [cytosol] + H+ [cytosol] + Phosphate [cytosol] + Phosphatidylethanolamine (dioctadec-11-enoyl, n-C18:1) [periplasm]
   Genes: WP_025734590.1

32. Phosphatidylglycerol transport via ABC system (n-C12:0, periplasm)
   ATP [cytosol] + H2O [cytosol] + Phosphatidylglycerol (didodecanoyl, n-C12:0) [cytosol] -> ADP [cytosol] + H+ [cytosol] + Phosphate [cytosol] + Phosphatidylglycerol (didodecanoyl, n-C12:0) [periplasm]
   Genes: WP_025734590.1

33. Phosphatidylglycerol transport via ABC system (n-C14:0, periplasm)
   ATP [cytosol] + H2O [cytosol] + Phosphatidylglycerol (ditetradecanoyl, n-C14:0) [cytosol] -> ADP [cytosol] + H+ [cytosol] + Phosphate [cytosol] + Phosphatidylglycerol (ditetradecanoyl, n-C14:0) [periplasm]
   Genes: WP_025734590.1

34. Phosphatidylglycerol transport via ABC system (n-C14:1, periplasm)
   ATP [cytosol] + H2O [cytosol] + Phosphatidylglycerol (ditetradec-7-enoyl, n-C14:1) [cytosol] -> ADP [cytosol] + H+ [cytosol] + Phosphate [cytosol] + Phosphatidylglycerol (ditetradec-7-enoyl, n-C14:1) [periplasm]
   Genes: WP_025734590.1

35. Phosphatidylglycerol transport via ABC system (n-C16:0, periplasm)
   ATP [cytosol] + H2O [cytosol] + Phosphatidylglycerol (dihexadecanoyl, n-C16:0) [cytosol] -> ADP [cytosol] + H+ [cytosol] + Phosphate [cytosol] + Phosphatidylglycerol (dihexadecanoyl, n-C16:0) [periplasm]
   Genes: WP_025734590.1

36. Phosphatidylglycerol transport via ABC system (n-C16:1, periplasm)
   ATP [cytosol] + H2O [cytosol] + Phosphatidylglycerol (dihexadec-9-enoyl, n-C16:1) [cytosol] -> ADP [cytosol] + H+ [cytosol] + Phosphate [cytosol] + Phosphatidylglycerol (dihexadec-9-enoyl, n-C16:1) [periplasm]
   Genes: WP_025734590.1

37. Phosphatidylglycerol transport via ABC system (n-C18:0, periplasm)
   ATP [cytosol] + H2O [cytosol] + Phosphatidylglycerol (dioctadecanoyl, n-C18:0) [cytosol] -> ADP [cytosol] + H+ [cytosol] + Phosphate [cytosol] + Phosphatidylglycerol (dioctadecanoyl, n-C18:0) [periplasm]
   Genes: WP_025734590.1

38. Phosphatidylglycerophosphate transport via ABC system (n-C12:0, periplasm)
   ATP [cytosol] + H2O [cytosol] + Phosphatidylglycerophosphate (didodecanoyl, n-C12:0) [cytosol] -> ADP [cytosol] + H+ [cytosol] + Phosphate [cytosol] + Phosphatidylglycerophosphate (didodecanoyl, n-C12:0) [periplasm]
   Genes: WP_025734590.1

39. Phosphatidylglycerophosphate transport via ABC system (n-C14:0, periplasm)
   ATP [cytosol] + H2O [cytosol] + Phosphatidylglycerophosphate (ditetradecanoyl, n-C14:0) [cytosol] -> ADP [cytosol] + H+ [cytosol] + Phosphate [cytosol] + Phosphatidylglycerophosphate (ditetradecanoyl, n-C14:0) [periplasm]
   Genes: WP_025734590.1

40. Phosphatidylglycerophosphate transport via ABC system (n-C16:0, periplasm)
   ATP [cytosol] + H2O [cytosol] + Phosphatidylglycerophosphate (dihexadecanoyl, n-C16:0) [cytosol] -> ADP [cytosol] + H+ [cytosol] + Phosphate [cytosol] + Phosphatidylglycerophosphate (dihexadecanoyl, n-C16:0) [periplasm]
   Genes: WP_025734590.1

41. Phosphatidylglycerophosphate transport via ABC system (n-C16:1, periplasm)
   ATP [cytosol] + H2O [cytosol] + Phosphatidylglycerophosphate (dihexadec-9-enoyl, n-C16:1) [cytosol] -> ADP [cytosol] + H+ [cytosol] + Phosphate [cytosol] + Phosphatidylglycerophosphate (dihexadec-9-enoyl, n-C16:1) [periplasm]
   Genes: WP_025734590.1

42. Phosphatidylglycerophosphate transport via ABC system (n-C18:0, periplasm)
   ATP [cytosol] + H2O [cytosol] + Phosphatidylglycerophosphate (dioctadecanoyl, n-C18:0) [cytosol] -> ADP [cytosol] + H+ [cytosol] + Phosphate [cytosol] + Phosphatidylglycerophosphate (dioctadecanoyl, n-C18:0) [periplasm]
   Genes: WP_025734590.1

43. L-phenylalanine reversible transport via proton symport (periplasm)
   H+ [periplasm] + L-Phenylalanine [periplasm] <-> H+ [cytosol] + L-Phenylalanine [cytosol]
   Genes: WP_084040306.1

44. Phosphate transport in via three Na+ symporter (periplasm)
   3 Sodium [periplasm] + Phosphate [periplasm] -> 3 Sodium [cytosol] + Phosphate [cytosol]

45. Putrescine transport via ABC system (periplasm), EC 3.6.3.31
   ATP [cytosol] + H2O [cytosol] + Putrescine [periplasm] -> ADP [cytosol] + H+ [cytosol] + Phosphate [cytosol] + Putrescine [cytosol]
   Genes: WP_025734549.1

46. Salmochelin S4 transport via ABC system periplasm
   ATP [cytosol] + H2O [cytosol] + Salmochelin-S4 [cytosol] -> ADP [cytosol] + H+ [cytosol] + Phosphate [cytosol] + Salmochelin-S4 [periplasm]

47. L-tyrosine reversible transport via proton symport (periplasm)
   H+ [periplasm] + L-Tyrosine [periplasm] <-> H+ [cytosol] + L-Tyrosine [cytosol]
   Genes: WP_084040306.1